Organism: Leptospira congkakensis. Proteins placed by automatic annotation (unreviewed entries).

Sub-pathway: 1-deoxy-D-xylulose 5-phosphate from D-glyceraldehyde 3-phosphate and pyruvate
Step 1 of 1: 1-deoxy-D-xylulose-5-phosphate synthase (EC 2.2.1.7). Genes: dxs (EHQ69_14270, A0A4Z1AAG7)
  D-glyceraldehyde 3-phosphate + pyruvate + H(+) = 1-deoxy-D-xylulose 5-phosphate + CO2 [RHEA:12605]

Pathway: 1-deoxy-D-xylulose 5-phosphate biosynthesis (metabolic intermediate biosynthesis) in Leptospira congkakensis.
